UMP biosynthesis via de novo pathway in Arthrobacter echini

Class: Pyrimidine metabolism. Proteins placed by automatic annotation (unreviewed entries).

Sub-pathway: (S)-dihydroorotate from bicarbonate
Step 1 of 3: carbamoyl-phosphate synthase (glutamine-hydrolyzing) (EC 6.3.5.5); glutaminase (EC 3.5.1.2). Genes: carA (E8P82_06405, A0A4S5E6E3), carA (FQ377_05325, A0A5D0XRX5)
  hydrogencarbonate + L-glutamine + 2 ATP + H2O = carbamoyl phosphate + L-glutamate + 2 ADP + phosphate + 2 H(+) [RHEA:18633]
  L-glutamine + H2O = L-glutamate + NH4(+) [RHEA:15889]
Step 1 of 3: carbamoyl-phosphate synthase (glutamine-hydrolyzing) (EC 6.3.5.5); carbamoyl-phosphate synthase (ammonia) (EC 6.3.4.16). Genes: carB (E8P82_06410, A0A4S5E696), carB (FQ377_05320, A0A5D0XU37)
  hydrogencarbonate + L-glutamine + 2 ATP + H2O = carbamoyl phosphate + L-glutamate + 2 ADP + phosphate + 2 H(+) [RHEA:18633]
  hydrogencarbonate + NH4(+) + 2 ATP = carbamoyl phosphate + 2 ADP + phosphate + 2 H(+) [RHEA:18029]
Step 2 of 3: aspartate carbamoyltransferase (EC 2.1.3.2). Genes: pyrB (E8P82_06390, A0A4S5E699), pyrB (FQ377_05340, A0A5D0XSA2)
  carbamoyl phosphate + L-aspartate = N-carbamoyl-L-aspartate + phosphate + H(+) [RHEA:20013]
Step 3 of 3: dihydroorotase (EC 3.5.2.3). Genes: pyrC (E8P82_06395, A0A4S5E672), pyrC (FQ377_05335, A0A5D0XRR2)
  (S)-dihydroorotate + H2O = N-carbamoyl-L-aspartate + H(+) [RHEA:24296]

Sub-pathway: orotate from (S)-dihydroorotate (quinone route)
Step 1 of 1: dihydroorotate dehydrogenase (quinone) (EC 1.3.5.2). Genes: pyrD (E8P82_06625, A0A4S5E690), pyrD (FQ377_05115, A0A5D0XS34)
  (S)-dihydroorotate + a quinone = orotate + a quinol [RHEA:30187]

Sub-pathway: UMP from orotate
Step 1 of 2: orotate phosphoribosyltransferase (EC 2.4.2.10). Genes: pyrE (E8P82_11175, A0A4S5E352), pyrE (FQ377_11260, A0A5D0XRK1)
  orotidine 5'-phosphate + diphosphate = orotate + 5-phospho-alpha-D-ribose 1-diphosphate [RHEA:10380]
Step 2 of 2: orotidine-5'-phosphate decarboxylase (EC 4.1.1.23). Genes: pyrF (E8P82_06415, A0A4S5E6A8), pyrF (FQ377_05315, A0A5D0XSB4)
  orotidine 5'-phosphate + H(+) = UMP + CO2 [RHEA:11596]
